MapMan bin: Protein homeostasis > protein quality control > smallHsp holdase chaperone activities > class-P protein
Species: Gossypium hirsutum
Database: MapMan bin assignment (PLAZA 5.0)
Identifier: 19.1.8.11
Parent bin: Protein homeostasis > protein quality control > smallHsp holdase chaperone activities

Genes assigned to this bin (3):
- Gohir.A08G104100
- Gohir.D08G115600
- Gohir.D12G247450
